# RNA processing > RNA surveillance > mRNA deadenylation-dependent decay > mRNA deadenylation > CCR4-NOT complex

Organism: Aegilops tauschii
Source: MapMan bin assignment (PLAZA 5.0)

RNA processing > RNA surveillance > mRNA deadenylation-dependent decay > mRNA deadenylation > CCR4-NOT complex > deadenylase component CCR4 (1):
AET1Gv20340000

RNA processing > RNA surveillance > mRNA deadenylation-dependent decay > mRNA deadenylation > CCR4-NOT complex > scaffold component NOT1 (2):
- AET1Gv20537800
- AET4Gv20846500

RNA processing > RNA surveillance > mRNA deadenylation-dependent decay > mRNA deadenylation > CCR4-NOT complex > component NOT2 (3):
AET1Gv20722900 AET6Gv21017900 AET5Gv20688200

RNA processing > RNA surveillance > mRNA deadenylation-dependent decay > mRNA deadenylation > CCR4-NOT complex > component NOT3/5 (1):
AET4Gv20019600

RNA processing > RNA surveillance > mRNA deadenylation-dependent decay > mRNA deadenylation > CCR4-NOT complex > component NOT4 (2):
AET3Gv20321500 AET5Gv20398200

Identifier: 16.4.2.1.2
Parent bin: RNA processing > RNA surveillance > mRNA deadenylation-dependent decay > mRNA deadenylation
Child terms with annotated genes: RNA processing > RNA surveillance > mRNA deadenylation-dependent decay > mRNA deadenylation > CCR4-NOT complex > deadenylase component CCR4 (1); RNA processing > RNA surveillance > mRNA deadenylation-dependent decay > mRNA deadenylation > CCR4-NOT complex > scaffold component NOT1 (2); RNA processing > RNA surveillance > mRNA deadenylation-dependent decay > mRNA deadenylation > CCR4-NOT complex > component NOT2 (3); RNA processing > RNA surveillance > mRNA deadenylation-dependent decay > mRNA deadenylation > CCR4-NOT complex > component NOT3/5 (1); RNA processing > RNA surveillance > mRNA deadenylation-dependent decay > mRNA deadenylation > CCR4-NOT complex > component NOT4 (2)
